Organism: Lysinibacillus odysseyi 34hs-1 = NBRC 100172. Proteins placed by automatic annotation (unreviewed entries).

Sub-pathway: phosphatidylglycerol from CDP-diacylglycerol
Step 1 of 2: CDP-diacylglycerol--glycerol-3-phosphate 1-phosphatidyltransferase (EC 2.7.8.5). Genes: CD32_06255 (A0A0A3INX5)
  a CDP-1,2-diacyl-sn-glycerol + sn-glycerol 3-phosphate = a 1,2-diacyl-sn-glycero-3-phospho-(1'-sn-glycero-3'-phosphate) + CMP + H(+) [RHEA:12593]

Pathway: phosphatidylglycerol biosynthesis (phospholipid metabolism) in Lysinibacillus odysseyi 34hs-1 = NBRC 100172.
